EMBL GEMs Thermomonas hydrothermalis DSM 14834: Transport, Outer Membrane Porin
Organism: Thermomonas hydrothermalis DSM 14834
55 reactions and 2 genes.
The model file names no subsystems; reactions are grouped by the subsystem or pathway that their identifiers have in BiGG, VMH, KEGG or MetaCyc, so a group may be only a fragment of its pathway.

reaction | equation | compartment | EC | gene rule | PMID
ACtex: Acetate transport via diffusion (extracellular to periplasm) | Acetate [extracellular space] <=> Acetate [periplasm] | several | - | WP_084602356.1 | -
ALAALAtex: D-alanyl-D-alanine (DalaDala) transport via diffusion (extracellular to periplasm) | D-Alanyl-D-alanine [extracellular space] <=> D-Alanyl-D-alanine [periplasm] | several | - | - | -
ARGtex: L-arginine transport via diffusion (extracellular to periplasm) | L-Arginine [extracellular space] <=> L-Arginine [periplasm] | several | - | - | -
ASO3tex: Arsenite transport via diffusion (extracellular to periplasm) | Arsenite [extracellular space] <=> Arsenite [periplasm] | several | - | - | -
ASPtex: L-aspartate transport via diffusion (extracellular to periplasm) | L-Aspartate [extracellular space] <=> L-Aspartate [periplasm] | several | - | - | -
BUTtex: Butyrate transport via diffusion (extracellular to periplasm) | Butyrate (n-C4:0) [extracellular space] <=> Butyrate (n-C4:0) [periplasm] | several | - | WP_084602356.1 | -
CA2tex: Calcium (Ca+2) transport via diffusion (extracellular to periplasm) | Calcium [extracellular space] <=> Calcium [periplasm] | several | 3.6.3.8 | WP_084602356.1 | -
CD2tex: Cadmium (Cd+2) transport via diffusion (extracellular to periplasm) | Cadmium [extracellular space] <=> Cadmium [periplasm] | several | - | WP_084602356.1 | -
CLtex: Chloride (Cl-1) transport via diffusion (extracellular to periplasm) | Chloride [extracellular space] <=> Chloride [periplasm] | several | - | WP_084602356.1 | -
CO2tex: CO2 transport via diffusion (extracellular to periplasm) | CO2 [extracellular space] <=> CO2 [periplasm] | several | - | WP_084602356.1 | -
COBALT2tex: Cobalt (Co+2) transport via diffusion (extracellular to periplasm) | Co2+ [extracellular space] <=> Co2+ [periplasm] | several | - | WP_084602356.1 | -
CU2tex: Copper (Cu+2) transport via diffusion (extracellular to periplasm) | Cu2+ [extracellular space] <=> Cu2+ [periplasm] | several | - | WP_084602356.1 | -
CUtex: Copper (Cu+1) transport via diffusion (extracellular to periplasm) | Cu+ [extracellular space] <=> Cu+ [periplasm] | several | - | WP_084602356.1 | -
DALAtex: D-Alanine transport via diffusion (extracellular to periplasm) | D-Alanine [extracellular space] <=> D-Alanine [periplasm] | several | - | - | -
DCAtex: Decanoate transport via diffusion (extracellular to periplasm) | Decanoate (n-C10:0) [extracellular space] <=> Decanoate (n-C10:0) [periplasm] | several | - | - | -
DGSNtex: Deoxyguanosine transport via diffusion (extracellular to periplasm) | Deoxyguanosine [extracellular space] <=> Deoxyguanosine [periplasm] | several | - | - | -
DINStex: Deoxyinosine transport via diffusion (extracellular to periplasm) | Deoxyinosine [extracellular space] <=> Deoxyinosine [periplasm] | several | - | - | -
ETOHtex: Ethanol transport via diffusion (extracellular to periplasm) | Ethanol [extracellular space] <=> Ethanol [periplasm] | several | - | WP_084602356.1 | -
FE2tex: Iron (II) transport via diffusion (extracellular to periplasm) | Fe2+ [extracellular space] <=> Fe2+ [periplasm] | several | - | WP_084602356.1 | -
FE3tex: Iron (III) transport via diffusion (extracellular to periplasm) | Fe3+ [extracellular space] <=> Fe3+ [periplasm] | several | - | WP_084602356.1 | -
FUMtex: Fumarate transport via diffusion (extracellular to periplasm) | Fumarate [extracellular space] <=> Fumarate [periplasm] | several | - | - | -
G3PEtex: Glycero-3-phosphoethanolamine transport via diffusion (extracellular to periplasm) | Sn-Glycero-3-phosphoethanolamine [extracellular space] <=> Sn-Glycero-3-phosphoethanolamine [periplasm] | several | - | - | -
GALtex: D-galactose transport via diffusion (extracellular to periplasm) | D-Galactose [extracellular space] <=> D-Galactose [periplasm] | several | - | - | -
GLCURtex: D-glucuronat transport via diffusion (extracellular to periplasm) | D-Glucuronate [extracellular space] <=> D-Glucuronate [periplasm] | several | - | WP_084602356.1 | -
GLYCtex: Glycerol transport via diffusion (extracellular to periplasm) | Glycerol [extracellular space] <=> Glycerol [periplasm] | several | - | WP_084602356.1 | -
GSNtex: Guanosine transport via diffusion (extracellular to periplasm) | Guanosine [extracellular space] <=> Guanosine [periplasm] | several | - | - | -
GTHRDtex: Glutathione transport via diffusion (extracellular to periplasm) | Reduced glutathione [extracellular space] <=> Reduced glutathione [periplasm] | several | - | - | -
H2Otex: H2O transport via diffusion (extracellular to periplasm) | H2O [extracellular space] <=> H2O [periplasm] | several | - | WP_072755330.1 or WP_084602356.1 (can also be spontaneous) | -
H2tex: Hydrogen transport via diffusion (extracellular to periplasm) | H2 [extracellular space] <=> H2 [periplasm] | several | - | WP_084602356.1 | -
Htex: Proton transport via diffusion (extracellular to periplasm) | H+ [extracellular space] <=> H+ [periplasm] | several | - | WP_084602356.1 | -
HYXNtex: Hypoxanthine transport via diffusion (extracellular to periplasm) | Hypoxanthine [extracellular space] <=> Hypoxanthine [periplasm] | several | - | WP_084602356.1 | -
ILEtex: L-isoleucine transport via diffusion (extracellular to periplasm) | L-Isoleucine [extracellular space] <=> L-Isoleucine [periplasm] | several | - | WP_084602356.1 | -
Ktex: Potassium transport via diffusion (extracellular to periplasm) | Potassium [extracellular space] <=> Potassium [periplasm] | several | - | WP_084602356.1 | -
LCTStex: Lactose transport via diffusion (extracellular to periplasm) | Lactose [extracellular space] <=> Lactose [periplasm] | several | - | - | -
LEUtex: L-leucine transport via diffusion (extracellular to periplasm) | L-Leucine [extracellular space] <=> L-Leucine [periplasm] | several | - | WP_084602356.1 | -
LYStex: L-lysine transport via diffusion (extracellular to periplasm) | L-Lysine [extracellular space] <=> L-Lysine [periplasm] | several | - | WP_084602356.1 | -
MEOHtex: Methanol transport via diffusion (extracellular to periplasm) | Methanol [extracellular space] <=> Methanol [periplasm] | several | - | WP_084602356.1 | -
MG2tex: Magnesium (Mg+2) transport via diffusion (extracellular to periplasm) | Magnesium [extracellular space] <=> Magnesium [periplasm] | several | - | WP_084602356.1 | -
MNtex: Manganese (Mn+2) transport via diffusion (extracellular to periplasm) | Mn2+ [extracellular space] <=> Mn2+ [periplasm] | several | - | WP_084602356.1 | -
N2Otex: Nitrious oxide transport via diffusion (extracellular to periplasm) | Nitrous oxide [extracellular space] <=> Nitrous oxide [periplasm] | several | - | - | -
NAtex: Sodium transport via diffusion (extracellular to periplasm) | Sodium [extracellular space] <=> Sodium [periplasm] | several | - | WP_084602356.1 | -
NH4tex: Ammonia transport via diffusion (extracellular to periplasm) | Ammonium [extracellular space] <=> Ammonium [periplasm] | several | - | WP_084602356.1 (can also be spontaneous) | -
NI2tex: Nickel transport via diffusion (extracellular to periplasm) | Nickel [extracellular space] <=> Nickel [periplasm] | several | - | WP_084602356.1 | -
NO2tex: Nitrite transport via diffusion (extracellular to periplasm) | Nitrite [extracellular space] <=> Nitrite [periplasm] | several | - | WP_084602356.1 | -
NO3tex: Nitrate transport via diffusion (extracellular to periplasm) | Nitrate [extracellular space] <=> Nitrate [periplasm] | several | - | WP_084602356.1 | -
OCTAtex: Octanoate transport via diffusion (extracellular to periplasm) | Octanoate (n-C8:0) [extracellular space] <=> Octanoate (n-C8:0) [periplasm] | several | - | - | -
PItex: Phosphate transport via diffusion (extracellular to periplasm) | Phosphate [extracellular space] <=> Phosphate [periplasm] | several | - | WP_084602356.1 | -
PPAtex: Propionate transport via diffusion | Propionate (n-C3:0) [extracellular space] <=> Propionate (n-C3:0) [periplasm] | several | - | WP_084602356.1 | -
PROtex: L-proline transport via diffusion (extracellular to periplasm) | L-Proline [extracellular space] <=> L-Proline [periplasm] | several | - | - | -
PYDAMtex: Pyridoxamine transport via diffusion (extracellular) | Pyridoxamine [extracellular space] <=> Pyridoxamine [periplasm] | several | - | - | -
PYRtex: Pyruvate transport via diffusion (extracellular to periplasm) | Pyruvate [extracellular space] <=> Pyruvate [periplasm] | several | - | WP_084602356.1 | -
SO4tex: Sulfate transport via diffusion (extracellular to periplasm) | Sulfate [extracellular space] <=> Sulfate [periplasm] | several | - | WP_084602356.1 | -
TARTRDtex: D-tartrate transport via diffusion (extracellular to periplasm) | D-tartrate [extracellular space] <=> D-tartrate [periplasm] | several | - | - | -
VALtex: L-valine transport via diffusion (extracellular to periplasm) | L-Valine [extracellular space] <=> L-Valine [periplasm] | several | - | WP_084602356.1 | -
Zn2tex: Zinc (Zn+2) transport via diffusion (extracellular to periplasm) | Zinc [extracellular space] <=> Zinc [periplasm] | several | - | WP_084602356.1 | -